Fatty acid oxidation in Lactobacillus amylovorus 30SC
Subsystem of AGORA2 Lactobacillus amylovorus 30SC, a genome-scale metabolic model of Lactobacillus amylovorus 30SC, version 2.01. It holds 10 reactions and 7 genes.
Reactions are grouped by the subsystem they have in other AGORA2 strains.

1. acetyl-CoA C-acyltransferase (butanoyl-CoA) (r), EC 2.3.1.16
   Acetyl-CoA + Butanoyl-CoA <=> 3-Oxohexanoyl-CoA + CoA  (cytoplasm)
   Genes: WP_013641640.1 or LAC30SC_RS03315 or LAC30SC_RS03315
   MetaNetX MNXR343

2. acetyl-CoA C-acyltransferase (hexanoyl-CoA) (r), EC 2.3.1.16
   Acetyl-CoA + Hexanoyl-CoA (n-C6:0CoA) <=> 3-Oxooctanoyl-CoA + CoA  (cytoplasm)
   Genes: LAC30SC_RS03315 or WP_013641640.1
   MetaNetX MNXR344

3. acetyl-CoA C-acyltransferase (octanoyl-CoA) (r), EC 2.3.1.16
   Acetyl-CoA + Octanoyl-CoA (n-C8:0CoA) <=> 3-Oxodecanoyl-CoA + CoA  (cytoplasm)
   Genes: WP_013641640.1 or LAC30SC_RS03315
   MetaNetX MNXR345

4. acetyl-CoA C-acyltransferase (decanoyl-CoA) (r), EC 2.3.1.16
   Acetyl-CoA + Decanoyl-CoA (n-C10:0CoA) <=> 3-Oxododecanoyl-CoA + CoA  (cytoplasm)
   Genes: WP_013641640.1 or LAC30SC_RS03315
   MetaNetX MNXR346

5. acetyl-CoA C-acyltransferase (dodecanoyl-CoA) (r), EC 2.3.1.16
   Acetyl-CoA + Dodecanoyl-CoA (n-C12:0CoA) <=> 3-Oxotetradecanoyl-CoA + CoA  (cytoplasm)
   Genes: LAC30SC_RS03315 or WP_013641640.1
   MetaNetX MNXR347

6. acetyl-CoA C-acyltransferase (tetradecanoyl-CoA) (r), EC 2.3.1.16
   Acetyl-CoA + Tetradecanoyl-CoA (n-C14:0CoA) <=> 3-oxopalmitoyl-CoA(4-) + CoA  (cytoplasm)
   Genes: WP_013641640.1 or LAC30SC_RS03315
   MetaNetX MNXR348

7. O-Acylcarnitine acylhydrolase
   H2O + O-Acylcarnitine <=> R total + L-Carnitine + H+  (cytoplasm)
   Genes: LAC30SC_RS03445

8. Acetyl Coenzyme A Carboxylase, EC 6.4.1.2
   Acetyl-CoA + ATP + Bicarbonate => ADP + H+ + Malonyl-CoA + phosphate  (cytoplasm)
   Genes: WP_013641568.1
   Rhea 11311; KEGG R00742; MetaNetX MNXR95219

9. Acetyl Coenzyme A Acp Transacylase, EC 2.3.1.38
   acyl carrier protein + Acetyl-CoA <=> Acetyl-ACP + CoA  (cytoplasm)
   Genes: LAC30SC_RS08510 and unknown gene
   MetaNetX MNXR35617

10. Palmitoyl-CoA:retinol O-acyltransferase
   O2 + Palmitoyl-CoA (n-C16:0CoA) + All-trans-Retinol => Retinyl Palmitate + CoA + H2O  (cytoplasm)
   Genes: LAC30SC_RS03710 or WP_049770873.1